A KEGG organism pathway
Organism: Janthinobacterium rivuli (Prokaryotes > Bacteria > Betaproteobacteria > Janthinobacterium)
The steps and any description are KEGG's general ones. This genome's genes are matched to them by orthology.

## Reaction sequence 1
1. Oxaloacetate + Propanoyl-CoA <=> 2-Methylcitrate. 2-Methylcitrate + CoA <=> Propanoyl-CoA + Oxaloacetate + H2O (R00931, EC 2.3.3.5). Catalysed by 2-methylcitrate synthase: prpC (P9875_19175).
2. 2-Methylcitrate => 2-Methyl-trans-aconitate. 2-Methylcitrate <=> 2-Methyl-trans-aconitate + H2O (R11263, EC 4.2.1.117). Catalysed by 2-methylcitrate dehydratase (2-methyl-trans-aconitate forming): acnD (P9875_19170).
3. 2-Methyl-trans-aconitate <=> (Z)-But-2-ene-1,2,3-tricarboxylate (R11264, EC 5.3.3.-). Catalysed by 2-methylaconitate isomerase: prpF (P9875_19165).
4. (Z)-But-2-ene-1,2,3-tricarboxylate <=> (2S,3R)-3-Hydroxybutane-1,2,3-tricarboxylate. (2S,3R)-3-Hydroxybutane-1,2,3-tricarboxylate <=> (Z)-But-2-ene-1,2,3-tricarboxylate + H2O (R04425, EC 4.2.1.99). Catalysed by aconitate hydratase A / 2-methylisocitrate dehydratase: acnA (P9875_22165).
5. (2S,3R)-3-Hydroxybutane-1,2,3-tricarboxylate <=> Succinate. (2S,3R)-3-Hydroxybutane-1,2,3-tricarboxylate <=> Pyruvate + Succinate (R00409, EC 4.1.3.30). Catalysed by isocitrate/methylisocitrate lyase: P9875_06900; methylisocitrate lyase: prpB (P9875_19180).
6. Succinate => Fumarate. Quinone + Succinate <=> Hydroquinone + Fumarate (R02164, EC 1.3.5.1). Catalysed by succinate dehydrogenase flavoprotein subunit: sdhA (P9875_22130); succinate dehydrogenase iron-sulfur subunit: P9875_22125; succinate dehydrogenase cytochrome b subunit: sdhC (P9875_22140); succinate dehydrogenase membrane anchor subunit: sdhD (P9875_22135).
7. Fumarate => (S)-Malate. (S)-Malate <=> Fumarate + H2O (R01082, EC 4.2.1.2). Catalysed by fumarate hydratase, class I: P9875_06840; fumarate hydratase, class II: fumC (P9875_07500).
8. (S)-Malate => Oxaloacetate. (S)-Malate + NAD+ <=> Oxaloacetate + NADH + H+ (R00342, EC 1.1.1.37). Catalysed by malate dehydrogenase: P9875_22150. Alternatively: (S)-Malate + Quinone <=> Oxaloacetate + Hydroquinone (R00361, EC 1.1.5.4). Catalysed by malate dehydrogenase (quinone): mqo (P9875_26335).

## Further reactions
  Propanoyl-CoA <=> Propenoyl-CoA. Electron-transferring flavoprotein + Propanoyl-CoA <=> Reduced electron-transferring flavoprotein + Propenoyl-CoA (R04432, EC 1.3.8.1). Catalysed by butyryl-CoA dehydrogenase: P9875_00800.
  3-Oxopropanoate => Acetyl-CoA. 3-Oxopropanoate + CoA + NAD+ <=> Acetyl-CoA + CO2 + NADH + H+ (R00705, EC 1.2.1.18, 1.2.1.27). Catalysed by malonate-semialdehyde dehydrogenase (acetylating) / methylmalonate-semialdehyde dehydrogenase: P9875_06240, P9875_13075, P9875_13235, P9875_27950.
  3-Oxopropanoate => Acetyl-CoA. 3-Oxopropanoate + CoA + NADP+ <=> Acetyl-CoA + CO2 + NADPH + H+ (R00706, EC 1.2.1.18). Catalysed by malonate-semialdehyde dehydrogenase (acetylating) / methylmalonate-semialdehyde dehydrogenase: P9875_06240, P9875_13075, P9875_13235, P9875_27950.
  Propanoyl-CoA <=> Propionyladenylate. Propionyladenylate + CoA <=> AMP + Propanoyl-CoA (R00926, EC 6.2.1.1, 6.2.1.17). Catalysed by acetyl-CoA synthetase: acs (P9875_06850); propionyl-CoA synthetase: P9875_19150.
  Propionyladenylate <=> Propanoate. ATP + Propanoate <=> Diphosphate + Propionyladenylate (R01354, EC 6.2.1.1, 6.2.1.17). Catalysed by acetyl-CoA synthetase: acs; propionyl-CoA synthetase: P9875_19150.
  Propanoyl phosphate <=> Propanoyl-CoA. Propanoyl-CoA + Orthophosphate <=> Propanoyl phosphate + CoA (R00921, EC 2.3.1.8). Catalysed by phosphate acetyltransferase: pta (P9875_10760), P9875_26525.
  Enzyme N6-(dihydrolipoyl)lysine => Enzyme N6-(lipoyl)lysine. Enzyme N6-(dihydrolipoyl)lysine + NAD+ <=> Enzyme N6-(lipoyl)lysine + NADH + H+ (R07618, EC 1.8.1.4). Catalysed by dihydrolipoyl dehydrogenase: P9875_00485, lpdA (P9875_22080), lpdA (P9875_24555).
  Propanoate <=> Propanoyl phosphate. ATP + Propanoate <=> ADP + Propanoyl phosphate (R01353, EC 2.7.2.1). Catalysed by acetate kinase: P9875_26520.
  3-Oxopropanoate <=> beta-Alanine. L-Alanine + 3-Oxopropanoate <=> Pyruvate + beta-Alanine (R00907, EC 2.6.1.18). Catalysed by beta-alanine--pyruvate transaminase: P9875_06235.
  Acetyl-CoA => Malonyl-CoA. ATP + Acetyl-CoA + HCO3- <=> ADP + Orthophosphate + Malonyl-CoA (R00742, EC 6.4.1.2). Catalysed by acetyl-CoA carboxylase, biotin carboxylase subunit: accC (P9875_26185); acetyl-CoA carboxylase carboxyl transferase subunit alpha: P9875_11715; acetyl-CoA carboxylase carboxyl transferase subunit beta: accD (P9875_22785); acetyl-CoA carboxylase biotin carboxyl carrier protein: accB (P9875_26180).
  (S)-Methylmalonate semialdehyde => Propanoyl-CoA. (S)-Methylmalonate semialdehyde + CoA + NAD+ <=> Propanoyl-CoA + CO2 + NADH + H+ (R00935, EC 1.2.1.27). Catalysed by malonate-semialdehyde dehydrogenase (acetylating) / methylmalonate-semialdehyde dehydrogenase: P9875_06240, P9875_13075, P9875_13235, P9875_27950.
  Succinate <=> Succinyl-CoA. ATP + Succinate + CoA <=> ADP + Orthophosphate + Succinyl-CoA (R00405, EC 6.2.1.5). Catalysed by succinyl-CoA synthetase alpha subunit: sucD (P9875_27340); succinyl-CoA synthetase beta subunit: sucC (P9875_27345).
  Glycerone phosphate => Methylglyoxal. Glycerone phosphate <=> Methylglyoxal + Orthophosphate (R01016, EC 4.2.3.3). Catalysed by methylglyoxal synthase: P9875_25065.
  Methylglyoxal => Hydroxyacetone. Methylglyoxal + NADPH + H+ <=> Hydroxyacetone + NADP+ (R02528, EC 1.1.1.-). Catalysed by NADP-dependent alcohol dehydrogenase: P9875_03840, P9875_20970.

This pathway is Propanoate metabolism - Janthinobacterium rivuli.
KEGG pathway jri00640
Class: Metabolism > Carbohydrate metabolism

## Modules complete in this genome
  Methylcitrate cycle (M00982)
